phosphatidate biosynthesis (yeast)

Organism: Chromochloris zofingiensis
Source: CzofingiensisCyc enzyme list, placed on PMN pathways by enzyme name (computationally predicted pathway/genome database)

Identifier: PWY-7411
Pathway class: Phospholipid Biosynthesis
Linked pathways: glycerone phosphate -> glycolysis; bisoleoyl phosphatidate -> phospholipid remodeling (phosphatidate) -> diacylglycerol and triacylglycerol biosynthesis -> CDP-diacylglycerol biosynthesis I
Evidence in the reference record: experimental
References: PMID 22910056, 21275641, 9370313, 10617610, 11544256, 1499720, 19150427, 2542283, 9401016, 10049376, 20332534, 16135509, 16267052, 20016004, 8408076, 1767529, 22090344

Summary (from the reference record of this pathway):
Phosphatidate (PA) is a central metabolite for the biosynthesis of triacylglycerols and major phospholipids such as phosphatidylcholine (PC), phosphatidylethanolamine (PE), phosphatidylserine (PS) and phosphatidylinositol (PI), the latter being synthesized through the metabolization of PA via the CDP-diacylglycerol pathway (see CDP-diacylglycerol biosynthesis I) [PMID 20332534]. Phosphatidate is known to be synthesized in yeast [PMID 10049376, 9401016] and mammals [PMID 9370313] by two pathways, one pathway takes the route via sn-glycerol 3-phosphate (G3P) (see phosphatidate biosynthesis II (the glycerol-3-phosphate pathway)) and the other pathway produces phosphatidate through glycerone phosphate (DHAP) (see phosphatidate biosynthesis I (the dihydroxyacetone pathway)). 

The impact of phosphatidate on the regulation of phospholipid biosynthesis has been under investigation for some time. It could be demonstrated that the transcriptional regulation of gene expression in Saccharomyces cerevisiae is subject to the content of phosphatidate in the cell which controls the biochemistry of enzymes active in the synthesis of phospholipids [PMID 21275641]. The formation of diacylglycerol (DAG), a precursor for triacylglycerol (TAG) and phospholipid biosynthesis, is catalyzed both by the triacylglycerol lipase TGL4 [PMID 16135509] and phosphatidate phosphatase PAH1 [PMID 2542283], the former catalyzing the degradation of TAG and the latter forming DAG by dephosphorylation of phosphatidate (PA). Both enzymes are regulated in their activity through a cyclin-dependent kinase (CDK1/CDC28) which phosphorylates both enzymes resulting in the activation of TGL4 and inactivation of PAH1 indicating their control of the flux in the DAG/TAG pathway, the gateway to phospholipids synthesis [PMID 19150427, 22910056]. 

In the G3P pathway glycerone phosphate is reduced to sn-glycerol 3-phosphate which is catalyzed by the NAD-dependent glycerol-3-phosphate dehydrogenase encoded in yeast by GPD1 [PMID 1499720]. Glycerol-3-phosphate is then the substrate for the two enzymes expressing dual glycerol-3-phosphate O-acyltransferase/dihydroxyacetone phosphate acyltransferase activity, i.e. SCT1p and GPT2p [PMID 11544256] which results in the formation of an lyso-phosphatidate. In the DHAP branch the latter enzymes also catalyze the esterification of glycerone phosphate with a fatty acid forming a lyso-glycerone phosphate which is subsequently reduced by the 1-acyl dihydroxyacetone phosphate reductase encoded by AYR1 [PMID 10617610] yielding the corresponding lyso-phosphatidate. In the last step of the pathway lyso-phosphatidate undergoes another acylation which forms the key product for phospholipid biosynthesis, i.e. phosphatidate. Because of the central metabolic position of phosphatidate it is not unexpected that many of the lyso-phospholipid acyltransferases accept lyso-phosphatidate, e.g. 1-oleoyl-sn-glycerol 3-phosphate as substrate and re-esterify it to the corresponding phosphatidate molecular species, e.g. bisoleoyl phosphatidate with varying efficiency. Besides the triacylglycerol lipases TGL4p [PMID 16135509, 16267052, 20332534] and TGL5p [PMID 16135509, 20016004] which also demonstrated oleoyl-CoA:lysophosphatidate acyltransferase (LPAT) activity the major LPATs in Saccharomyces cerevisiae are SLC1p [PMID 8408076, 1767529] and LOA1p [PMID 22090344] which have both a dual location at the endoplasmatic reticulum and lipid droplets in the yeast cell.

Steps:
1. glycerone phosphate + oleoyl-CoA => 1-oleoyl-2-lyso-glycerone phosphate + coenzyme A (EC 2.3.1.42; RXN-15044)
   no enzyme is linked to this step in the database
2. 1-oleoyl-2-lyso-glycerone phosphate + NADPH + H+ => 1-oleoyl-sn-glycerol 3-phosphate + NADP+ (EC 1.1.1.101; RXN-15046)
   enzyme: 1-acyl dihydroxyacetone phosphate reductase, encoded by Cz14g21030, Cz04g19240
   follows step 4
3. 1-oleoyl-sn-glycerol 3-phosphate + oleoyl-CoA => bisoleoyl phosphatidate + coenzyme A (EC 2.3.1.51; RXN-15043)
   no enzyme is linked to this step in the database
   follows step 4
4. sn-glycerol 3-phosphate + oleoyl-CoA => 1-oleoyl-sn-glycerol 3-phosphate + coenzyme A (EC 2.3.1.15; RXN-15045)
   no enzyme is linked to this step in the database
   follows step 5
5. glycerone phosphate + NADH + H+ => sn-glycerol 3-phosphate + NAD+ (EC 1.1.1.8; 1.1.1.8-RXN)
   enzyme: glycerol-3-phosphate dehydrogenase, encoded by Cz04g17090
   enzyme: glycerol 3-phosphate dehydrogenase, encoded by Cz10g29180, Cz12g24180
   enzyme: Glycerol-3-phosphate dehydrogenase, encoded by Cz08g08240

Genes (6): Cz14g21030, Cz04g19240, Cz04g17090, Cz10g29180, Cz12g24180, Cz08g08240
